Monobactam biosynthesis - Flavobacterium bizetiae
KEGG pathway fbi00261
Organism: Flavobacterium bizetiae (Prokaryotes > Bacteria > Bacteroidota > Flavobacterium)
Derived from the reference map by orthology, which does not show that the pathway is active here.
Class: Metabolism > Biosynthesis of other secondary metabolites

Reactions
L-Aspartate => 4-Phospho-L-aspartate. ATP + L-Aspartate <=> ADP + 4-Phospho-L-aspartate (R00480, EC 2.7.2.4). Catalysed by aspartate kinase: L0669_02795; bifunctional aspartokinase / homoserine dehydrogenase 1: L0669_07695, thrA (L0669_07710), thrA (L0669_13390).
Sulfate => Adenylyl sulfate. ATP + Sulfate <=> Diphosphate + Adenylyl sulfate (R00529, EC 2.7.7.4). Catalysed by sulfate adenylyltransferase subunit 1: L0669_07760; sulfate adenylyltransferase subunit 2: L0669_07755.
Pyruvate + L-Aspartate 4-semialdehyde => (2S,4S)-4-Hydroxy-2,3,4,5-tetrahydrodipicolinate. L-Aspartate 4-semialdehyde + Pyruvate <=> (2S,4S)-4-Hydroxy-2,3,4,5-tetrahydrodipicolinate + H2O (R10147, EC 4.3.3.7). Catalysed by 4-hydroxy-tetrahydrodipicolinate synthase: L0669_09470, dapA (L0669_14010).
(2S,4S)-4-Hydroxy-2,3,4,5-tetrahydrodipicolinate => 2,3,4,5-Tetrahydrodipicolinate. 2,3,4,5-Tetrahydrodipicolinate + NAD+ + H2O <=> (2S,4S)-4-Hydroxy-2,3,4,5-tetrahydrodipicolinate + NADH + H+ (R04198, EC 1.17.1.8). Catalysed by 4-hydroxy-tetrahydrodipicolinate reductase: dapB (L0669_01085), L0669_14790.
(2S,4S)-4-Hydroxy-2,3,4,5-tetrahydrodipicolinate => 2,3,4,5-Tetrahydrodipicolinate. 2,3,4,5-Tetrahydrodipicolinate + NADP+ + H2O <=> (2S,4S)-4-Hydroxy-2,3,4,5-tetrahydrodipicolinate + NADPH + H+ (R04199, EC 1.17.1.8). Catalysed by 4-hydroxy-tetrahydrodipicolinate reductase: dapB, L0669_14790.

Other genes on the map
L0669_06775: aspartate-semialdehyde dehydrogenase [K00133; EC 1.2.1.11]
